A KEGG organism pathway
Organism: Treponema putidum (Prokaryotes > Bacteria > Spirochaetota > Treponema)
Genes are placed on KEGG's reference pathway by orthology. The organism may not use every step.

Reactions
- D-Alanine => D-Alanyl-D-alanine. ATP + 2 D-Alanine <=> ADP + Orthophosphate + D-Alanyl-D-alanine (R01150, EC 6.3.2.4). Catalysed by D-alanine-D-alanine ligase: JO40_13180.
- D-Glutamine => D-Glutamate. D-Glutamine + H2O <=> D-Glutamate + Ammonia (R01579, EC 3.5.1.2). Catalysed by phosphoribosylformylglycinamidine synthase subunit PurQ / glutaminase: JO40_09660.
- D-Glutamate => UDP-N-acetylmuramoyl-L-alanyl-D-glutamate. ATP + UDP-N-acetylmuramoyl-L-alanine + D-Glutamate <=> ADP + Orthophosphate + UDP-N-acetylmuramoyl-L-alanyl-D-glutamate (R02783, EC 6.3.2.9). Catalysed by UDP-N-acetylmuramoylalanine--D-glutamate ligase: JO40_04915.
- L-Glutamate <=> D-Glutamate (R00260, EC 5.1.1.3). Catalysed by glutamate racemase: JO40_12190.

The pathway described above: D-Amino acid metabolism - Treponema putidum
KEGG pathway tpk00470
Class: Metabolism > Metabolism of other amino acids
